Vitamin B6 metabolism in Phaeodactylum tricornutum (strain CCAP 1055/1)
Subsystem of Path2Models BMID000000140419, a genome-scale metabolic model of Phaeodactylum tricornutum (strain CCAP 1055/1). It holds 9 reactions and 4 genes.
The model assigns no subsystems; reactions are grouped by the KEGG pathway of their KEGG reaction, so a group may be only a fragment of its pathway. Arrows are two-way because the pipeline did not curate directions.

1. ATP:pyridoxal 5'-phosphotransferase (MNXR4534_i), EC 2.7.1.35
   H(+) + pyridoxamine 5'-phosphate(1-) + ADP <-> ATP + pyridoxaminium(1+)  (intracellular)
   Genes: PHATRDRAFT_8828
   KEGG R02493

2. pyridoxamine-5'-phosphate phosphohydrolase (MNXR3064_i), EC 3.1.3.74
   H2O + pyridoxamine 5'-phosphate(1-) <-> pyridoxaminium(1+) + phosphate  (intracellular)
   Genes: PHATRDRAFT_8828
   KEGG R02494

3. ATP:pyridoxine 5'-phosphotransferase (MNXR4539_i), EC 2.7.1.-, 2.7.1.35
   H(+) + pyridoxine 5'-phosphate(2-) + ADP <-> ATP + pyridoxine  (intracellular)
   Genes: PHATRDRAFT_8828
   KEGG R01909

4. pyridoxine-5'-phosphate phosphohydrolase (MNXR4141_i), EC 3.1.3.74
   H2O + pyridoxine 5'-phosphate(2-) <-> pyridoxine + phosphate  (intracellular)
   Genes: PHATRDRAFT_8828
   KEGG R01911

5. O-Phospho-4-hydroxy-L-threonine phospho-lyase (adding water) (MNXR239_i), EC 4.2.3.1
   H2O + 4-(phosphonooxy)-L-threonine <-> 4-hydroxy-L-threonine + phosphate  (intracellular)
   Genes: PHATRDRAFT_49056
   KEGG R05086

6. O-Phospho-4-hydroxy-L-threonine:2-oxoglutarate aminotransferase (MNXR32039_i), EC 2.6.1.52
   2-oxoglutarate + 4-(phosphonooxy)-L-threonine <-> (R)-3-hydroxy-2-oxo-4-(phosphonatoooxy)butanoate + L-glutamate  (intracellular)
   Genes: PSAT
   KEGG R05085

7. Pyridoxal 5-phosphate synthase (MNXR60414_i), EC 4.3.3.6
   H(+) + pyridoxal 5'-phosphate + 3 H2O + L-glutamate + phosphate <-> D-ribulose 5-phosphate(2-) + L-glutamine zwitterion + D-glyceraldehyde 3-phosphate  (intracellular)
   Genes: PHATRDRAFT_29885
   KEGG R07456

8. ATP:pyridoxal 5'-phosphotransferase (MNXR4538_i), EC 2.7.1.35
   H(+) + pyridoxal 5'-phosphate + ADP <-> ATP + pyridoxal  (intracellular)
   Genes: PHATRDRAFT_8828
   KEGG R00174

9. pyridoxal-5'-phosphate phosphohydrolase (MNXR4543_i), EC 3.1.3.74
   pyridoxal + phosphate <-> pyridoxal 5'-phosphate + H2O  (intracellular)
   Genes: PHATRDRAFT_8828
   KEGG R00173